Pathway: Protein processing in endoplasmic reticulum - Cyanistes caeruleus (blue tit)
KEGG pathway ccae04141
Organism: Cyanistes caeruleus (blue tit) (Eukaryotes > Animals > Birds > Passeriformes)
Genes are placed on KEGG's reference pathway by orthology. The organism may not use every step.
Class: Genetic Information Processing > Folding, sorting and degradation

The endoplasmic reticulum (ER) is a subcellular organelle where proteins are folded with the help of lumenal chaperones. Newly synthesized peptides enter the ER via the sec61 pore and are glycosylated. Correctly folded proteins are packaged into transport vesicles that shuttle them to the Golgi complex. Misfolded proteins are retained within the ER lumen in complex with molecular chaperones. Proteins that are terminally misfolded bind to BiP and are directed toward degradation through the proteasome in a process called ER-associated degradation (ERAD). Accumulation of misfolded proteins in the ER causes ER stress and activates a signaling pathway called the unfolded protein response (UPR). In certain severe situations, however, the protective mechanisms activated by the UPR are not sufficient to restore normal ER function and cells die by apoptosis.

Interactions and regulation (reference wiring, genes placed by orthology):
- SEC13/SEC31A/SEC31B binds SEC23A group (SEC23A, SEC23B, SEC24B, SEC24D, SEC24C, SEC24A) and SAR1A/SAR1B.
- ERO1A/ERO1B activates P4HB group (P4HB, PDIA4, PDIA6, ERP29, TXNDC5).
- BCAP31 binds the complex of SSR1/SSR2/SSR3 + SEC61A2 group (SEC61A2, SEC61A1, SEC61B, SEC61G).
- SVIP inhibits UBXN4 group (UBXN4, UBXN2A, UBXN6, NSFL1C) and NPLOC4.
- SVIP binds VCP.
- UBXN4 group binds VCP.
- NPLOC4 binds VCP and UFD1.
- EIF2S1 activates ATF4.
- WFS1 inhibits ATF6.
- ERN2/ERN1 activates TRAF2 and XBP1.
- TRAF2 activates MAP3K5.
- MAP3K5 activates MAP2K7.
- MAP2K7 activates MAPK10/MAPK9/MAPK8.
- BCL2 inhibits BAX/BAK1.
- BAX/BAK1 activates CAPN11/CAPN2.

Genes:
- SEC61A2 (111923120): protein transport protein Sec61 subunit alpha [K10956]
- SEC61A1 (111935079): protein transport protein Sec61 subunit alpha [K10956]
- SEC61B (111925310): protein transport protein Sec61 subunit beta [K09481]
- SEC61G (111923653): protein transport protein Sec61 subunit gamma isoform X1 [K07342]
- SEC62 (111933318): translocation protein SEC62 [K12275]
- SEC63 (111927128): translocation protein SEC63 homolog [K09540]
- RPN1 (111935089): dolichyl-diphosphooligosaccharide--protein glycosyltransferase subunit 1 [K12666]
- RPN2 (111938255): dolichyl-diphosphooligosaccharide--protein glycosyltransferase subunit 2 isoform X1 [K12667]
- DAD1 (111940153): dolichyl-diphosphooligosaccharide--protein glycosyltransferase subunit DAD1 [K12668]
- DDOST (111938555): dolichyl-diphosphooligosaccharide--protein glycosyltransferase 48 kDa subunit isoform X1 [K12670]
- STT3A (111943769): dolichyl-diphosphooligosaccharide--protein glycosyltransferase subunit STT3A [K07151; EC 2.4.99.18]
- STT3B (111923507): dolichyl-diphosphooligosaccharide--protein glycosyltransferase subunit STT3B [K07151; EC 2.4.99.18]
- MAGT1 (111929220): magnesium transporter protein 1 isoform X1 [K19478]
- TUSC3 (111928000): tumor suppressor candidate 3 [K19478]
- OSTC (111927769): oligosaccharyltransferase complex subunit OSTC [K26501]
- TMEM258 (111930431): transmembrane protein 258 [K26502]
- CKAP4 (111935882): cytoskeleton-associated protein 4 [K13999]
- RRBP1 (111926337): ribosome-binding protein 1 isoform X1 [K14000]
- SIL1 (111935694): nucleotide exchange factor SIL1 [K14001]
- HYOU1 (111939210): hypoxia up-regulated protein 1 [K09486]
- HSPA5 (111937129): LOW QUALITY PROTEIN: 78 kDa glucose-regulated protein [K09490; EC 5.6.1.10]
- DNAJB11 (111933712): dnaJ homolog subfamily B member 11 [K09517]
- DNAJC1 (111924378): dnaJ homolog subfamily C member 1 [K09521]
- DNAJC3 (111944900): dnaJ homolog subfamily C member 3 isoform X1 [K09523]
- DNAJC10 (111932426): dnaJ homolog subfamily C member 10 [K09530; EC 1.8.4.-]
- HSP90B1 (111931325): endoplasmin [K09487]
- CANX (111935557): calnexin isoform X1 [K08054]
- PDIA3 (111943347): protein disulfide-isomerase A3 [K08056; EC 5.3.4.1]
- MAN1A2 (111938572): mannosyl-oligosaccharide 1,2-alpha-mannosidase IB [K01230; EC 3.2.1.113]
- MAN1C1 (111939097): mannosyl-oligosaccharide 1,2-alpha-mannosidase IC [K01230; EC 3.2.1.113]
- MAN1A1 (111927193): mannosyl-oligosaccharide 1,2-alpha-mannosidase IA [K01230; EC 3.2.1.113]
- MAN1B1 (111936881): endoplasmic reticulum mannosyl-oligosaccharide 1,2-alpha-mannosidase isoform X1 [K23741; EC 3.2.1.209]
- LMAN2 (111935449): vesicular integral-membrane protein VIP36 [K10082]
- LMAN1 (111941082): protein ERGIC-53 isoform X1 [K10080]
- SAR1A (111931465): GTP-binding protein SAR1a [K07953; EC 3.6.5.-]
- SAR1B (111935603): GTP-binding protein SAR1b [K07953; EC 3.6.5.-]
- SEC13 (111934910): protein SEC13 homolog [K14004]
- SEC31A (111928815): protein transport protein Sec31A isoform X1 [K14005]
- SEC31B (111931114): protein transport protein Sec31B [K14005]
- SEC23A (111929997): protein transport protein Sec23A isoform X1 [K14006]
- SEC23B (111926330): protein transport protein Sec23B [K14006]
- SEC24B (111927774): protein transport protein Sec24B isoform X1 [K14007]
- SEC24D (111929012): protein transport protein Sec24D [K14007]
- SEC24C (111931078): protein transport protein Sec24C isoform X1 [K14007]
- SEC24A (111935596): protein transport protein Sec24A [K14007]
- UGGT1 (111933813): UDP-glucose:glycoprotein glucosyltransferase 1 isoform X1 [K11718; EC 2.4.1.-]
- UGGT2 (111944912): UDP-glucose:glycoprotein glucosyltransferase 2 isoform X1 [K11718; EC 2.4.1.-]
- EDEM1 (111935278): ER degradation-enhancing alpha-mannosidase-like protein 1 [K10084]
- EDEM2 (111938321): ER degradation-enhancing alpha-mannosidase-like protein 2 [K10085]
- EDEM3 (111932539): ER degradation-enhancing alpha-mannosidase-like protein 3 isoform X1 [K10086]
- P4HB (111937591): protein disulfide-isomerase [K09580; EC 5.3.4.1]
- PDIA4 (111923906): protein disulfide-isomerase A4 [K09582; EC 5.3.4.1]
- PDIA6 (111925956): protein disulfide-isomerase A6 [K09584; EC 5.3.4.1]
- ERP29 (111936716): LOW QUALITY PROTEIN: endoplasmic reticulum resident protein 29 [K09586]
- TXNDC5 (111923815): thioredoxin domain-containing protein 5 [K13984; EC 5.3.4.1]
- ERO1A (111929524): ERO1-like protein alpha [K10950; EC 1.8.4.-]
- ERO1B (111927065): ERO1-like protein beta [K10976; EC 1.8.4.-]
- ERLEC1 (111926388): endoplasmic reticulum lectin 1 [K14008]
- SSR1 (111924038): translocon-associated protein subunit alpha [K13249]
- SSR2 (111939491): translocon-associated protein subunit beta [K13250]
- SSR3 (111933271): translocon-associated protein subunit gamma [K13251]
- BCAP31 (111945560): B-cell receptor-associated protein 31-like [K14009]
- TRAM1 (111924659): translocating chain-associated membrane protein 1 [K14010]
- DERL1 (111925100): derlin-1 isoform X1 [K11519]
- DERL3 (111936655): derlin-3 [K13989]
- DERL2 (111937928): derlin-2 [K13989]
- UBXN4 (111932318): UBX domain-containing protein 4 [K24348]
- UBXN2A (111927446): UBX domain-containing protein 2A isoform X1 [K24349]
- UBXN6 (111940309): UBX domain-containing protein 6 isoform X1 [K14011]
- NSFL1C (111938124): NSFL1 cofactor p47 [K14012]
- SVIP (111930681): small VCP/p97-interacting protein isoform X1 [K14014]
- VCP (111941089): transitional endoplasmic reticulum ATPase [K13525]
- NPLOC4 (111937580): nuclear protein localization protein 4 homolog [K14015]
- UFD1 (111936525): ubiquitin recognition factor in ER-associated degradation protein 1 isoform X1 [K14016]
- HSPA8 (111939329): heat shock cognate 71 kDa protein [K03283]
- DNAJA1 (111941314): dnaJ homolog subfamily A member 1 [K09502]
- 111943014: dnaJ homolog subfamily A member 1-like [K09502]
- DNAJA2 (111934779): dnaJ homolog subfamily A member 2 [K09503]
- DNAJB2 (111932171): dnaJ homolog subfamily B member 2 isoform X1 [K09508]
- DNAJB12 (111931460): dnaJ homolog subfamily B member 12 [K09518]
- DNAJC5G (111927460): dnaJ homolog subfamily C member 5G [K09525]
- DNAJC5B (111924686): dnaJ homolog subfamily C member 5B [K09525]
- DNAJC5 (111938112): dnaJ homolog subfamily C member 5 [K09525]
- HSP90AB1 (111927551): heat shock protein HSP 90-beta isoform X1 [K04079]
- HSP90AA1 (111929807): heat shock protein HSP 90-alpha [K04079]
- HSPH1 (111923056): heat shock protein 105 kDa [K09485]
- HSPA4L (111929064): heat shock 70 kDa protein 4L [K09485]
- BAG1 (111925327): BAG family molecular chaperone regulator 1 [K09555]
- BAG2 (111925852): BAG family molecular chaperone regulator 2 isoform X1 [K09556]
- CRYAA (111927737): alpha-crystallin A chain [K09541]
- CRYAA (111943342): alpha-crystallin A chain-like [K09541]
- CRYAB (111939288): alpha-crystallin B chain isoform X1 [K09542]
- YOD1 (111939654): ubiquitin thioesterase OTU1 [K13719; EC 3.1.2.-]
- PLAA (111941322): phospholipase A-2-activating protein [K14018]
- RAD23B (111941856): UV excision repair protein RAD23 homolog B isoform X1 [K10839]
- UBQLN4 (111942110): ubiquilin-4 isoform X1 [K04523]
- UBQLN1 (111940837): ubiquilin-1 [K04523]
- NGLY1 (111923483): peptide-N(4)-(N-acetyl-beta- glucosaminyl)asparagine amidase [K01456; EC 3.5.1.52]
- ATXN3 (111929879): ataxin-3 [K11863; EC 3.4.22.-]
- UBE4B (111938493): ubiquitin conjugation factor E4 B [K10597; EC 2.3.2.27]
- EIF2S1 (111930298): eukaryotic translation initiation factor 2 subunit 1 [K03237]
- NFE2L2 (111932050): nuclear factor erythroid 2-related factor 2 [K05638]
- ATF4 (111934860): cyclic AMP-dependent transcription factor ATF-4 [K04374]
- BCL2 (111923860): apoptosis regulator Bcl-2 [K02161]
- ATF6 (111932685): cyclic AMP-dependent transcription factor ATF-6 alpha isoform X1 [K09054]
- WFS1 (111928206): wolframin [K14020]
- MBTPS1 (111934551): membrane-bound transcription factor site-1 protease [K08653; EC 3.4.21.112]
- MBTPS2 (111922783): membrane-bound transcription factor site-2 protease [K07765; EC 3.4.24.85]
- XBP1 (111936480): X-box-binding protein 1 [K09027]
- ERN2 (111936204): serine/threonine-protein kinase/endoribonuclease IRE2 [K08852; EC 2.7.11.1, 3.1.26.-]
- ERN1 (111937407): serine/threonine-protein kinase/endoribonuclease IRE1 isoform X1 [K08852; EC 2.7.11.1, 3.1.26.-]
- TRAF2 (111936895): TNF receptor-associated factor 2 isoform X1 [K03173; EC 2.3.2.27]
- MAP3K5 (111926799): mitogen-activated protein kinase kinase kinase 5 [K04426; EC 2.7.11.25]
- MAP2K7 (111922673): dual specificity mitogen-activated protein kinase kinase 7 [K04431; EC 2.7.12.2]
- MAPK10 (111928823): mitogen-activated protein kinase 10 isoform X1 [K04440; EC 2.7.11.24]
- MAPK9 (111935562): mitogen-activated protein kinase 9 isoform X1 [K04440; EC 2.7.11.24]
- MAPK8 (111931141): mitogen-activated protein kinase 8 isoform X1 [K04440; EC 2.7.11.24]
- BAX (111943854): apoptosis regulator BAX [K02159]
- BAK1 (111939620): bcl-2 homologous antagonist/killer isoform X1 [K14021]
- CAPN11 (111927556): calpain-11 [K01367; EC 3.4.22.52]
- CAPN2 (111926249): calpain-2 catalytic subunit isoform X1 [K03853; EC 3.4.22.53]
- MARCHF6 (111925659): E3 ubiquitin-protein ligase MARCH6 [K10661; EC 2.3.2.27]
- UBE2J1 (111925731): ubiquitin-conjugating enzyme E2 J1 [K10578; EC 2.3.2.23]
- UBE2J2 (111938663): ubiquitin-conjugating enzyme E2 J2 [K04554; EC 2.3.2.23]
- UBE2G1 (111937670): ubiquitin-conjugating enzyme E2 G1 isoform X1 [K10575; EC 2.3.2.23]
- UBE2G2 (111933737): ubiquitin-conjugating enzyme E2 G2 [K04555; EC 2.3.2.23]
- SELENOS (111933865): selenoprotein S [K14025]
- SELENOS (111942356): selenoprotein S-like [K14025]
- SEL1L (111929559): protein sel-1 homolog 1 [K14026]
- HERPUD1 (111934492): homocysteine-responsive endoplasmic reticulum-resident ubiquitin-like domain member 1 protein [K14027]
- AMFR (111934546): E3 ubiquitin-protein ligase AMFR isoform X1 [K10636; EC 2.3.2.36]
- STUB1 (111935866): E3 ubiquitin-protein ligase CHIP [K09561; EC 2.3.2.27]
- UBE2D3 (111927742): ubiquitin-conjugating enzyme E2 D3 [K06689; EC 2.3.2.23]
- UBE2D2 (111935717): ubiquitin-conjugating enzyme E2 D2 [K06689; EC 2.3.2.23]
- UBE2D1 (111922441): ubiquitin-conjugating enzyme E2 D1 isoform X1 [K06689; EC 2.3.2.23]
- PRKN (111926948): E3 ubiquitin-protein ligase parkin [K04556; EC 2.3.2.31]
- RBX1 (111934630): E3 ubiquitin-protein ligase RBX1 [K03868; EC 2.3.2.32]
- CUL1 (111923644): cullin-1 isoform X1 [K03347]
- SKP1 (111935605): S-phase kinase-associated protein 1 [K03094]
- 111931880: F-box only protein 2-like [K10099]
- FBXO44 (111938711): F-box only protein 6-like [K10100]
